Polyprenyl Metabolism in Leucobacter salsicius M1 8
Subsystem of EMBL GEMs Leucobacter salsicius M1 8, a genome-scale metabolic model of Leucobacter salsicius M1 8. It holds 5 reactions and 2 genes.
The model file names no subsystems; reactions are grouped by the subsystem or pathway that their identifiers have in BiGG, VMH, KEGG or MetaCyc, so a group may be only a fragment of its pathway.

reaction | equation | compartment | EC | gene rule | PMID
DCPDPS | Farnesyl diphosphate + 7 Isopentenyl diphosphate -> 7 Diphosphate + (E,E,E,E,E,E,E,Z,Z) Decaprenyl diphosphate | cytosol | - | - | -
UDPDPS2 | Isopentenyl diphosphate + (E,E,E,E,E,E,E,Z,Z) Decaprenyl diphosphate -> Diphosphate + Undecaprenyl diphosphate | cytosol | - | WP_026139680.1 | -
Decaprenyl synthase | Farnesyl diphosphate + 7 Isopentenyl diphosphate -> 7 Diphosphate + All trans Decaprenyl diphosphate | cytosol | 2.5.1.91 | - | -
Undecaprenyl-diphosphate synthase | Isopentenyl diphosphate + All trans Decaprenyl diphosphate -> Diphosphate + Undecaprenyl diphosphate | cytosol | - | WP_026139680.1 | -
2C-methyl-D-erythritol 2,4 cyclodiphosphate dehydratase | 2-C-methyl-D-erythritol 2,4-cyclodiphosphate + H+ -> 1-hydroxy-2-methyl-2-(E)-butenyl 4-diphosphate + H2O | cytosol | - | WP_026139342.1 | -